MapMan bin: Phytohormone action > signalling peptides > NCRP (non-cysteine-rich-peptide) category > phytosulfokine activity
Species: Asparagus officinalis
Database: MapMan bin assignment (PLAZA 5.0)
Identifier: 11.10.1.2
Parent bin: Phytohormone action > signalling peptides > NCRP (non-cysteine-rich-peptide) category
Child terms with annotated genes: Phytohormone action > signalling peptides > NCRP (non-cysteine-rich-peptide) category > phytosulfokine activity > pythosulfokine precursor polypeptide (PSK) (3); Phytohormone action > signalling peptides > NCRP (non-cysteine-rich-peptide) category > phytosulfokine activity > pythosulfokine peptide receptor (PSKR) (3)

Phytohormone action > signalling peptides > NCRP (non-cysteine-rich-peptide) category > phytosulfokine activity > pythosulfokine precursor polypeptide (PSK) (3):
- evm.TU.AsparagusV1_02.873.V1.1
- evm.TU.AsparagusV1_03.788.V1.1
- evm.TU.AsparagusV1_07.3060.V1.1

Phytohormone action > signalling peptides > NCRP (non-cysteine-rich-peptide) category > phytosulfokine activity > pythosulfokine peptide receptor (PSKR) (3):
- evm.TU.AsparagusV1_03.1151.V1.1
- evm.TU.AsparagusV1_04.463.V1.1
- evm.TU.AsparagusV1_Unassigned.362.V1.1
